Amino sugar and nucleotide sugar metabolism - Anopheles merus
KEGG pathway amer00520
Organism: Anopheles merus (Eukaryotes > Animals > Insects > Diptera)
Derived from the reference map by orthology, which does not show that the pathway is active here.
Only part of this genome's gene assignments is listed here.
Class: Metabolism > Glycan biosynthesis and metabolism

## UDP-GlcNAc biosynthesis, eukaryotes, Fru-6P => UDP-GlcNAc (module M00892, complete in this genome)
1) D-Fructose 6-phosphate => D-Glucosamine 6-phosphate. L-Glutamine + D-Fructose 6-phosphate <=> L-Glutamate + D-Glucosamine 6-phosphate (R00768, EC 2.6.1.16). Catalysed by glutamine---fructose-6-phosphate transaminase (isomerizing): 121598959.
2) D-Glucosamine 6-phosphate => N-Acetyl-D-glucosamine 6-phosphate. Reaction R02058.
3) N-Acetyl-D-glucosamine 6-phosphate <=> N-Acetyl-alpha-D-glucosamine 1-phosphate (R08193, EC 5.4.2.3). Catalysed by phosphoacetylglucosamine mutase: nst (121591522).
4) N-Acetyl-alpha-D-glucosamine 1-phosphate => UDP-N-acetyl-alpha-D-glucosamine. UTP + N-Acetyl-alpha-D-glucosamine 1-phosphate <=> Diphosphate + UDP-N-acetyl-alpha-D-glucosamine (R00416, EC 2.7.7.23). Catalysed by UDP-N-acetylglucosamine/UDP-N-acetylgalactosamine diphosphorylase: mmy (121596579).

## GDP-Man biosynthesis, Man => GDP-Man (module M01015, complete in this genome)
1) D-Mannose => D-Mannose 6-phosphate. ATP + D-Mannose <=> ADP + D-Mannose 6-phosphate (R01326, EC 2.7.1.1). Catalysed by hexokinase: Hex-A (121599173).
2) D-Mannose 6-phosphate <=> D-Mannose 1-phosphate (R01818, EC 5.4.2.8). Catalysed by phosphomannomutase: Pmm2 (121599581).
3) D-Mannose 1-phosphate <=> GDP-mannose. GTP + D-Mannose 1-phosphate <=> Diphosphate + GDP-mannose (R00885, EC 2.7.7.13). Catalysed by mannose-1-phosphate guanylyltransferase: Gmppb (121591104).

## UDP-Gal biosynthesis, Gal => UDP-Gal (module M00554, complete in this genome)
1) alpha-D-Galactose => alpha-D-Galactose 1-phosphate. ATP + alpha-D-Galactose <=> ADP + alpha-D-Galactose 1-phosphate (R01092, EC 2.7.1.6). Catalysed by galactokinase: 121589008.
2) alpha-D-Galactose 1-phosphate <=> UDP-alpha-D-galactose. UDP-glucose + alpha-D-Galactose 1-phosphate <=> D-Glucose 1-phosphate + UDP-alpha-D-galactose (R00955, EC 2.7.7.12). Catalysed by UDPglucose--hexose-1-phosphate uridylyltransferase: Galt (121588678).

## UDP-Xyl/L-Ara biosynthesis, UDP-Glc => UDP-Xyl => UDP-L-Ala (module M00997, partly present)
1) UDP-glucose => UDP-glucuronate. UDP-glucose + H2O + 2 NAD+ <=> UDP-glucuronate + 2 NADH + 2 H+ (R00286, EC 1.1.1.22). Catalysed by UDPglucose 6-dehydrogenase: sgl (121591829).
2) UDP-glucuronate => UDP-D-xylose. UDP-glucuronate <=> UDP-D-xylose + CO2 (R01384, EC 4.1.1.35). Catalysed by UDP-glucuronate decarboxylase: Uxs (121589016).
3) UDP-D-xylose <=> UDP-L-arabinose. Reaction R01473.

## Further reactions
  N-Acetyl-alpha-D-galactosamine 1-phosphate <=> UDP-N-acetyl-D-galactosamine. UTP + N-Acetyl-alpha-D-galactosamine 1-phosphate <=> Diphosphate + UDP-N-acetyl-D-galactosamine (R10183, EC 2.7.7.83). Catalysed by UDP-N-acetylglucosamine/UDP-N-acetylgalactosamine diphosphorylase: mmy.
  alpha-D-Glucose => alpha-D-Glucose 6-phosphate. ATP + alpha-D-Glucose <=> ADP + alpha-D-Glucose 6-phosphate (R01786, EC 2.7.1.1). Catalysed by hexokinase: Hex-A.
  N-Acetyl-D-glucosamine => N-Acetyl-D-glucosamine 6-phosphate. ATP + N-Acetyl-D-glucosamine <=> ADP + N-Acetyl-D-glucosamine 6-phosphate (R01201, EC 2.7.1.59). Catalysed by N-acetylglucosamine kinase: 121598474.
  D-Fructose 6-phosphate <=> D-Mannose 6-phosphate. D-Mannose 6-phosphate <=> D-Fructose 6-phosphate (R00772, EC 5.3.1.8). Catalysed by mannose-6-phosphate isomerase: Mpi (121596954).
  D-Glucosamine 6-phosphate => D-Fructose 6-phosphate. D-Glucosamine 6-phosphate + H2O <=> D-Fructose 6-phosphate + Ammonia (R00765, EC 3.5.99.6). Catalysed by glucosamine-6-phosphate deaminase: Oscillin (121597095).
  Chitin => N-Acetyl-D-glucosamine. Chitin + H2O <=> N-Acetyl-D-glucosamine + Chitin (R01206, EC 3.2.1.14). Catalysed by chitinase: 121588756, 121590236, 121590694, 121596316.
  N-Acetyl-D-glucosamine 6-phosphate => D-Glucosamine 6-phosphate. N-Acetyl-D-glucosamine 6-phosphate + H2O <=> D-Glucosamine 6-phosphate + Acetate (R02059, EC 3.5.1.25). Catalysed by N-acetylglucosamine-6-phosphate deacetylase: 121589282.
  D-Glucosamine => D-Glucosamine 6-phosphate. ATP + D-Glucosamine <=> ADP + D-Glucosamine 6-phosphate (R01961, EC 2.7.1.1). Catalysed by hexokinase: Hex-A.
  Chitin => Chitobiose. Chitin + H2O <=> Chitobiose + Chitin (R02334, EC 3.2.1.14). Catalysed by chitinase: 121588756, 121590236, 121590694, 121596316.
  Chitobiose => N-Acetyl-D-glucosamine. Chitobiose + H2O <=> 2 N-Acetyl-D-glucosamine (R00022, EC 3.2.1.52). Catalysed by hexosaminidase: 121597263, Hexo2 (121603653).
  alpha-D-Glucose 6-phosphate <=> beta-D-Fructose 6-phosphate (R02740, EC 5.3.1.9). Catalysed by glucose-6-phosphate isomerase: Pgi (121599961).
  alpha-D-Glucose 6-phosphate <=> D-Fructose 6-phosphate (R13199, EC 5.3.1.9). Catalysed by glucose-6-phosphate isomerase: Pgi.
  D-Fructose => D-Fructose 6-phosphate. ATP + D-Fructose <=> ADP + D-Fructose 6-phosphate (R00760, EC 2.7.1.1). Catalysed by hexokinase: Hex-A.

## Modules complete in this genome
  UDP-Glc biosynthesis, Glc => UDP-Glc (M00549)
  UDP-Gal biosynthesis, Gal => UDP-Gal (M00554)
  UDP-GlcNAc biosynthesis, eukaryotes, Fru-6P => UDP-GlcNAc (M00892)
  UDP-GlcNAc biosynthesis, GlcNAc => UDP-GlcNAc (M01003)
  GDP-Man biosynthesis, Man => GDP-Man (M01015)
  GDP-Man biosynthesis, Fru-6P => GDP-Man (M01000)
